Organism: Spirodela polyrhiza
Source: MapMan bin assignment (MapMan store resource 545)

Genes assigned to this bin (1):
- yp_004769667.1

MapMan bin: Protein biosynthesis > organelle machinery > plastidial ribosome biogenesis > large ribosomal subunit proteome > component uL22c
Identifier: 17.6.2.2.20
Parent bin: Protein biosynthesis > organelle machinery > plastidial ribosome biogenesis > large ribosomal subunit proteome
